Regulon: evm_27.TU.AmTr_v1.0_scaffold00185.21 targets (part 2 of 14)
Species: Amborella trichopoda
Database: PlantRegMap
Method: promoter scan with the factor's binding motif, no further support

Genes with the motif in their promoter, continued:
evm_27.TU.AmTr_v1.0_scaffold00044.135 evm_27.TU.AmTr_v1.0_scaffold00092.42 evm_27.TU.AmTr_v1.0_scaffold00010.104 evm_27.TU.AmTr_v1.0_scaffold00016.179 evm_27.TU.AmTr_v1.0_scaffold00070.128 evm_27.TU.AmTr_v1.0_scaffold00077.134 evm_27.TU.AmTr_v1.0_scaffold00009.206 evm_27.TU.AmTr_v1.0_scaffold00119.93 evm_27.TU.AmTr_v1.0_scaffold00049.26 evm_27.TU.AmTr_v1.0_scaffold00057.135 evm_27.TU.AmTr_v1.0_scaffold00025.107 evm_27.TU.AmTr_v1.0_scaffold00025.260 evm_27.TU.AmTr_v1.0_scaffold00090.58 evm_27.TU.AmTr_v1.0_scaffold00003.240 evm_27.TU.AmTr_v1.0_scaffold00048.21 evm_27.TU.AmTr_v1.0_scaffold00007.23 evm_27.TU.AmTr_v1.0_scaffold00005.76 evm_27.TU.AmTr_v1.0_scaffold00022.122 evm_27.TU.AmTr_v1.0_scaffold00197.8 evm_27.TU.AmTr_v1.0_scaffold00186.19 evm_27.TU.AmTr_v1.0_scaffold00069.149 evm_27.TU.AmTr_v1.0_scaffold00066.4 evm_27.TU.AmTr_v1.0_scaffold00024.189 evm_27.TU.AmTr_v1.0_scaffold00019.45 evm_27.TU.AmTr_v1.0_scaffold00032.114
evm_27.TU.AmTr_v1.0_scaffold00364.1 evm_27.TU.AmTr_v1.0_scaffold00161.31 evm_27.TU.AmTr_v1.0_scaffold00082.21 evm_27.TU.AmTr_v1.0_scaffold00003.144 evm_27.TU.AmTr_v1.0_scaffold00015.35 evm_27.TU.AmTr_v1.0_scaffold00184.3 evm_27.TU.AmTr_v1.0_scaffold00023.129 evm_27.TU.AmTr_v1.0_scaffold00095.11 evm_27.TU.AmTr_v1.0_scaffold00169.8 evm_27.TU.AmTr_v1.0_scaffold00090.70 evm_27.TU.AmTr_v1.0_scaffold00092.148 evm_27.TU.AmTr_v1.0_scaffold00190.1 evm_27.TU.AmTr_v1.0_scaffold04823.1 evm_27.TU.AmTr_v1.0_scaffold00066.236 evm_27.TU.AmTr_v1.0_scaffold00078.3 evm_27.TU.AmTr_v1.0_scaffold00061.137 evm_27.TU.AmTr_v1.0_scaffold00065.212 evm_27.TU.AmTr_v1.0_scaffold00110.114 evm_27.TU.AmTr_v1.0_scaffold00008.33 evm_27.TU.AmTr_v1.0_scaffold00340.1 evm_27.TU.AmTr_v1.0_scaffold00038.146 evm_27.TU.AmTr_v1.0_scaffold00070.106 evm_27.TU.AmTr_v1.0_scaffold00001.291 evm_27.TU.AmTr_v1.0_scaffold00011.201 evm_27.TU.AmTr_v1.0_scaffold00002.619
evm_27.TU.AmTr_v1.0_scaffold00080.49 evm_27.TU.AmTr_v1.0_scaffold00045.344 evm_27.TU.AmTr_v1.0_scaffold00135.32 evm_27.TU.AmTr_v1.0_scaffold00034.64 evm_27.TU.AmTr_v1.0_scaffold00058.124 evm_27.TU.AmTr_v1.0_scaffold00056.117 evm_27.TU.AmTr_v1.0_scaffold00070.127 evm_27.TU.AmTr_v1.0_scaffold00028.46 evm_27.TU.AmTr_v1.0_scaffold00146.49 evm_27.TU.AmTr_v1.0_scaffold00071.132 evm_27.TU.AmTr_v1.0_scaffold00066.61 evm_27.TU.AmTr_v1.0_scaffold00068.52 evm_27.TU.AmTr_v1.0_scaffold00019.64 evm_27.TU.AmTr_v1.0_scaffold00025.129 evm_27.TU.AmTr_v1.0_scaffold00040.58 evm_27.TU.AmTr_v1.0_scaffold00034.99 evm_27.TU.AmTr_v1.0_scaffold00010.164 evm_27.TU.AmTr_v1.0_scaffold00095.96 evm_27.TU.AmTr_v1.0_scaffold00045.209 evm_27.TU.AmTr_v1.0_scaffold00171.44 evm_27.TU.AmTr_v1.0_scaffold00040.186 evm_27.TU.AmTr_v1.0_scaffold00020.51 evm_27.TU.AmTr_v1.0_scaffold00092.55 evm_27.TU.AmTr_v1.0_scaffold00071.171 evm_27.TU.AmTr_v1.0_scaffold00031.46
evm_27.TU.AmTr_v1.0_scaffold00045.239 evm_27.TU.AmTr_v1.0_scaffold00099.22 evm_27.TU.AmTr_v1.0_scaffold00001.443 evm_27.TU.AmTr_v1.0_scaffold00003.19 evm_27.TU.AmTr_v1.0_scaffold04785.3 evm_27.TU.AmTr_v1.0_scaffold00127.17 evm_27.TU.AmTr_v1.0_scaffold00153.52 evm_27.TU.AmTr_v1.0_scaffold00023.142 evm_27.TU.AmTr_v1.0_scaffold00048.123 evm_27.TU.AmTr_v1.0_scaffold00109.137 evm_27.TU.AmTr_v1.0_scaffold00007.181 evm_27.TU.AmTr_v1.0_scaffold00170.4 evm_27.TU.AmTr_v1.0_scaffold00005.12 evm_27.TU.AmTr_v1.0_scaffold00113.5 evm_27.TU.AmTr_v1.0_scaffold00050.35 evm_27.TU.AmTr_v1.0_scaffold00066.43 evm_27.TU.AmTr_v1.0_scaffold00144.36 evm_27.TU.AmTr_v1.0_scaffold00045.248 evm_27.TU.AmTr_v1.0_scaffold00029.318 evm_27.TU.AmTr_v1.0_scaffold01527.1 evm_27.TU.AmTr_v1.0_scaffold00013.229 evm_27.TU.AmTr_v1.0_scaffold00016.298 evm_27.TU.AmTr_v1.0_scaffold00048.197 evm_27.TU.AmTr_v1.0_scaffold00040.233 evm_27.TU.AmTr_v1.0_scaffold00093.38
evm_27.TU.AmTr_v1.0_scaffold00002.54 evm_27.TU.AmTr_v1.0_scaffold00024.165 evm_27.TU.AmTr_v1.0_scaffold00152.28 evm_27.TU.AmTr_v1.0_scaffold00011.95 evm_27.TU.AmTr_v1.0_scaffold00096.30 evm_27.TU.AmTr_v1.0_scaffold00024.348 evm_27.TU.AmTr_v1.0_scaffold00041.231 evm_27.TU.AmTr_v1.0_scaffold00024.148 evm_27.TU.AmTr_v1.0_scaffold00041.293 evm_27.TU.AmTr_v1.0_scaffold00084.1 evm_27.TU.AmTr_v1.0_scaffold00086.63 evm_27.TU.AmTr_v1.0_scaffold00051.40 evm_27.TU.AmTr_v1.0_scaffold00025.376 evm_27.TU.AmTr_v1.0_scaffold00069.74 evm_27.TU.AmTr_v1.0_scaffold00140.24 evm_27.TU.AmTr_v1.0_scaffold00077.151 evm_27.TU.AmTr_v1.0_scaffold00006.295 evm_27.TU.AmTr_v1.0_scaffold00049.18 evm_27.TU.AmTr_v1.0_scaffold00099.126 evm_27.TU.AmTr_v1.0_scaffold00016.150 evm_27.TU.AmTr_v1.0_scaffold00009.9 evm_27.TU.AmTr_v1.0_scaffold00033.183 evm_27.TU.AmTr_v1.0_scaffold00044.212 evm_27.TU.AmTr_v1.0_scaffold00131.16 evm_27.TU.AmTr_v1.0_scaffold00004.148
evm_27.TU.AmTr_v1.0_scaffold00003.161 evm_27.TU.AmTr_v1.0_scaffold00071.63 evm_27.TU.AmTr_v1.0_scaffold00170.31 evm_27.TU.AmTr_v1.0_scaffold00118.29 evm_27.TU.AmTr_v1.0_scaffold00018.45 evm_27.TU.AmTr_v1.0_scaffold00044.31 evm_27.TU.AmTr_v1.0_scaffold00247.3 evm_27.TU.AmTr_v1.0_scaffold00060.89 evm_27.TU.AmTr_v1.0_scaffold00050.46 evm_27.TU.AmTr_v1.0_scaffold00126.20 evm_27.TU.AmTr_v1.0_scaffold00150.19 evm_27.TU.AmTr_v1.0_scaffold00030.106 evm_27.TU.AmTr_v1.0_scaffold00263.5 evm_27.TU.AmTr_v1.0_scaffold00007.82 evm_27.TU.AmTr_v1.0_scaffold00072.135 evm_27.TU.AmTr_v1.0_scaffold00078.63 evm_27.TU.AmTr_v1.0_scaffold00196.1 evm_27.TU.AmTr_v1.0_scaffold00065.147 evm_27.TU.AmTr_v1.0_scaffold00045.90 evm_27.TU.AmTr_v1.0_scaffold00058.47 evm_27.TU.AmTr_v1.0_scaffold00143.15 evm_27.TU.AmTr_v1.0_scaffold00058.136 evm_27.TU.AmTr_v1.0_scaffold00007.248 evm_27.TU.AmTr_v1.0_scaffold00057.272 evm_27.TU.AmTr_v1.0_scaffold00092.7
evm_27.TU.AmTr_v1.0_scaffold00095.106 evm_27.TU.AmTr_v1.0_scaffold00001.383 evm_27.TU.AmTr_v1.0_scaffold00127.29 evm_27.TU.AmTr_v1.0_scaffold00008.68 evm_27.TU.AmTr_v1.0_scaffold00041.178 evm_27.TU.AmTr_v1.0_scaffold00022.104 evm_27.TU.AmTr_v1.0_scaffold00002.231 evm_27.TU.AmTr_v1.0_scaffold00052.99 evm_27.TU.AmTr_v1.0_scaffold00002.473 evm_27.TU.AmTr_v1.0_scaffold00094.13 evm_27.TU.AmTr_v1.0_scaffold00035.25 evm_27.TU.AmTr_v1.0_scaffold00077.85 evm_27.TU.AmTr_v1.0_scaffold00030.169 evm_27.TU.AmTr_v1.0_scaffold00057.96 evm_27.TU.AmTr_v1.0_scaffold00053.27 evm_27.TU.AmTr_v1.0_scaffold00047.83 evm_27.TU.AmTr_v1.0_scaffold00169.21 evm_27.TU.AmTr_v1.0_scaffold00010.86 evm_27.TU.AmTr_v1.0_scaffold00025.258 evm_27.TU.AmTr_v1.0_scaffold00074.112 evm_27.TU.AmTr_v1.0_scaffold00010.239 evm_27.TU.AmTr_v1.0_scaffold00001.26 evm_27.TU.AmTr_v1.0_scaffold00023.62 evm_27.TU.AmTr_v1.0_scaffold00036.169 evm_27.TU.AmTr_v1.0_scaffold00114.57
evm_27.TU.AmTr_v1.0_scaffold00011.196 evm_27.TU.AmTr_v1.0_scaffold00007.60 evm_27.TU.AmTr_v1.0_scaffold00019.147 evm_27.TU.AmTr_v1.0_scaffold00052.79 evm_27.TU.AmTr_v1.0_scaffold00069.151 evm_27.TU.AmTr_v1.0_scaffold00009.25 evm_27.TU.AmTr_v1.0_scaffold00023.57 evm_27.TU.AmTr_v1.0_scaffold00655.1 evm_27.TU.AmTr_v1.0_scaffold00011.82 evm_27.TU.AmTr_v1.0_scaffold00060.127 evm_27.TU.AmTr_v1.0_scaffold00002.284 evm_27.TU.AmTr_v1.0_scaffold00021.38 evm_27.TU.AmTr_v1.0_scaffold00030.109 evm_27.TU.AmTr_v1.0_scaffold00066.45 evm_27.TU.AmTr_v1.0_scaffold00041.75 evm_27.TU.AmTr_v1.0_scaffold00010.333 evm_27.TU.AmTr_v1.0_scaffold00027.45 evm_27.TU.AmTr_v1.0_scaffold00041.111 evm_27.TU.AmTr_v1.0_scaffold00156.39 evm_27.TU.AmTr_v1.0_scaffold00065.72 evm_27.TU.AmTr_v1.0_scaffold00009.350 evm_27.TU.AmTr_v1.0_scaffold00021.189 evm_27.TU.AmTr_v1.0_scaffold00069.214 evm_27.TU.AmTr_v1.0_scaffold00030.75 evm_27.TU.AmTr_v1.0_scaffold00019.167
evm_27.TU.AmTr_v1.0_scaffold00033.162 evm_27.TU.AmTr_v1.0_scaffold00016.295 evm_27.TU.AmTr_v1.0_scaffold00061.92 evm_27.TU.AmTr_v1.0_scaffold00117.8 evm_27.TU.AmTr_v1.0_scaffold00101.63 evm_27.TU.AmTr_v1.0_scaffold00006.178 evm_27.TU.AmTr_v1.0_scaffold00180.13 evm_27.TU.AmTr_v1.0_scaffold00075.50 evm_27.TU.AmTr_v1.0_scaffold00009.342 evm_27.TU.AmTr_v1.0_scaffold00009.339 evm_27.TU.AmTr_v1.0_scaffold00089.25 evm_27.TU.AmTr_v1.0_scaffold00092.143 evm_27.TU.AmTr_v1.0_scaffold00005.243 evm_27.TU.AmTr_v1.0_scaffold00001.9 evm_27.TU.AmTr_v1.0_scaffold00013.197 evm_27.TU.AmTr_v1.0_scaffold00002.327 evm_27.TU.AmTr_v1.0_scaffold00067.44 evm_27.TU.AmTr_v1.0_scaffold00082.2 evm_27.TU.AmTr_v1.0_scaffold00034.130 evm_27.TU.AmTr_v1.0_scaffold00078.77 evm_27.TU.AmTr_v1.0_scaffold00164.4 evm_27.TU.AmTr_v1.0_scaffold00002.253 evm_27.TU.AmTr_v1.0_scaffold00039.201 evm_27.TU.AmTr_v1.0_scaffold00002.426 evm_27.TU.AmTr_v1.0_scaffold00025.186
evm_27.TU.AmTr_v1.0_scaffold00068.180 evm_27.TU.AmTr_v1.0_scaffold00006.16 evm_27.TU.AmTr_v1.0_scaffold00025.380 evm_27.TU.AmTr_v1.0_scaffold00129.93 evm_27.TU.AmTr_v1.0_scaffold00086.94 evm_27.TU.AmTr_v1.0_scaffold00001.326 evm_27.TU.AmTr_v1.0_scaffold00109.15 evm_27.TU.AmTr_v1.0_scaffold00020.130 evm_27.TU.AmTr_v1.0_scaffold00027.119 evm_27.TU.AmTr_v1.0_scaffold00056.206 evm_27.TU.AmTr_v1.0_scaffold00024.78 evm_27.TU.AmTr_v1.0_scaffold00023.177 evm_27.TU.AmTr_v1.0_scaffold00025.398 evm_27.TU.AmTr_v1.0_scaffold00078.169 evm_27.TU.AmTr_v1.0_scaffold00048.73 evm_27.TU.AmTr_v1.0_scaffold00023.134 evm_27.TU.AmTr_v1.0_scaffold00007.227 evm_27.TU.AmTr_v1.0_scaffold00068.135 evm_27.TU.AmTr_v1.0_scaffold00071.15 evm_27.TU.AmTr_v1.0_scaffold00017.252 evm_27.TU.AmTr_v1.0_scaffold00066.241 evm_27.TU.AmTr_v1.0_scaffold00025.411 evm_27.TU.AmTr_v1.0_scaffold00120.10 evm_27.TU.AmTr_v1.0_scaffold00071.100 evm_27.TU.AmTr_v1.0_scaffold00007.327
evm_27.TU.AmTr_v1.0_scaffold00010.140 evm_27.TU.AmTr_v1.0_scaffold00013.57 evm_27.TU.AmTr_v1.0_scaffold00016.45 evm_27.TU.AmTr_v1.0_scaffold00102.43 evm_27.TU.AmTr_v1.0_scaffold00088.89 evm_27.TU.AmTr_v1.0_scaffold00024.113 evm_27.TU.AmTr_v1.0_scaffold00056.137 evm_27.TU.AmTr_v1.0_scaffold00056.48 evm_27.TU.AmTr_v1.0_scaffold00069.64 evm_27.TU.AmTr_v1.0_scaffold00024.355 evm_27.TU.AmTr_v1.0_scaffold00189.6 evm_27.TU.AmTr_v1.0_scaffold00153.31 evm_27.TU.AmTr_v1.0_scaffold00048.165 evm_27.TU.AmTr_v1.0_scaffold00040.133 evm_27.TU.AmTr_v1.0_scaffold03505.1 evm_27.TU.AmTr_v1.0_scaffold00173.16 evm_27.TU.AmTr_v1.0_scaffold00054.72 evm_27.TU.AmTr_v1.0_scaffold04934.1 evm_27.TU.AmTr_v1.0_scaffold00003.203 evm_27.TU.AmTr_v1.0_scaffold00122.29 evm_27.TU.AmTr_v1.0_scaffold00053.142 evm_27.TU.AmTr_v1.0_scaffold00099.27 evm_27.TU.AmTr_v1.0_scaffold00109.17 evm_27.TU.AmTr_v1.0_scaffold00001.338 evm_27.TU.AmTr_v1.0_scaffold00003.357
evm_27.TU.AmTr_v1.0_scaffold00058.169 evm_27.TU.AmTr_v1.0_scaffold00001.421 evm_27.TU.AmTr_v1.0_scaffold00066.260 evm_27.TU.AmTr_v1.0_scaffold00111.53 evm_27.TU.AmTr_v1.0_scaffold00001.327 evm_27.TU.AmTr_v1.0_scaffold00002.97 evm_27.TU.AmTr_v1.0_scaffold00142.1 evm_27.TU.AmTr_v1.0_scaffold00110.65 evm_27.TU.AmTr_v1.0_scaffold00098.42 evm_27.TU.AmTr_v1.0_scaffold00002.192 evm_27.TU.AmTr_v1.0_scaffold00057.51 evm_27.TU.AmTr_v1.0_scaffold00007.183 evm_27.TU.AmTr_v1.0_scaffold00024.85 evm_27.TU.AmTr_v1.0_scaffold00025.67 evm_27.TU.AmTr_v1.0_scaffold00058.85 evm_27.TU.AmTr_v1.0_scaffold00002.113 evm_27.TU.AmTr_v1.0_scaffold00045.78 evm_27.TU.AmTr_v1.0_scaffold00036.111 evm_27.TU.AmTr_v1.0_scaffold00181.1 evm_27.TU.AmTr_v1.0_scaffold00016.10 evm_27.TU.AmTr_v1.0_scaffold00038.125 evm_27.TU.AmTr_v1.0_scaffold00036.107 evm_27.TU.AmTr_v1.0_scaffold00045.120 evm_27.TU.AmTr_v1.0_scaffold00052.72 evm_27.TU.AmTr_v1.0_scaffold00041.237
evm_27.TU.AmTr_v1.0_scaffold00978.1 evm_27.TU.AmTr_v1.0_scaffold00054.78 evm_27.TU.AmTr_v1.0_scaffold00066.157 evm_27.TU.AmTr_v1.0_scaffold00010.282 evm_27.TU.AmTr_v1.0_scaffold00083.47 evm_27.TU.AmTr_v1.0_scaffold00055.112 evm_27.TU.AmTr_v1.0_scaffold00045.20 evm_27.TU.AmTr_v1.0_scaffold00061.253 evm_27.TU.AmTr_v1.0_scaffold00048.209 evm_27.TU.AmTr_v1.0_scaffold00009.69 evm_27.TU.AmTr_v1.0_scaffold00109.129 evm_27.TU.AmTr_v1.0_scaffold00111.29 evm_27.TU.AmTr_v1.0_scaffold00077.66 evm_27.TU.AmTr_v1.0_scaffold00069.145 evm_27.TU.AmTr_v1.0_scaffold00012.42 evm_27.TU.AmTr_v1.0_scaffold00001.559 evm_27.TU.AmTr_v1.0_scaffold00060.113 evm_27.TU.AmTr_v1.0_scaffold00104.36 evm_27.TU.AmTr_v1.0_scaffold00135.41 evm_27.TU.AmTr_v1.0_scaffold00049.90 evm_27.TU.AmTr_v1.0_scaffold00041.169 evm_27.TU.AmTr_v1.0_scaffold00046.8 evm_27.TU.AmTr_v1.0_scaffold00002.213 evm_27.TU.AmTr_v1.0_scaffold00102.72 evm_27.TU.AmTr_v1.0_scaffold00012.369
evm_27.TU.AmTr_v1.0_scaffold00126.2 evm_27.TU.AmTr_v1.0_scaffold00104.75 evm_27.TU.AmTr_v1.0_scaffold00005.58 evm_27.TU.AmTr_v1.0_scaffold00154.56 evm_27.TU.AmTr_v1.0_scaffold00023.118 evm_27.TU.AmTr_v1.0_scaffold00004.252 evm_27.TU.AmTr_v1.0_scaffold00029.265 evm_27.TU.AmTr_v1.0_scaffold00088.83 evm_27.TU.AmTr_v1.0_scaffold03168.1 evm_27.TU.AmTr_v1.0_scaffold00022.22 evm_27.TU.AmTr_v1.0_scaffold00021.242 evm_27.TU.AmTr_v1.0_scaffold00077.89 evm_27.TU.AmTr_v1.0_scaffold00023.28 evm_27.TU.AmTr_v1.0_scaffold00033.14 evm_27.TU.AmTr_v1.0_scaffold00008.156 evm_27.TU.AmTr_v1.0_scaffold00005.159 evm_27.TU.AmTr_v1.0_scaffold00044.81 evm_27.TU.AmTr_v1.0_scaffold00016.226 evm_27.TU.AmTr_v1.0_scaffold00020.94 evm_27.TU.AmTr_v1.0_scaffold00176.15 evm_27.TU.AmTr_v1.0_scaffold00022.332 evm_27.TU.AmTr_v1.0_scaffold00005.55 evm_27.TU.AmTr_v1.0_scaffold00153.10 evm_27.TU.AmTr_v1.0_scaffold00038.64 evm_27.TU.AmTr_v1.0_scaffold00027.66
evm_27.TU.AmTr_v1.0_scaffold00019.219 evm_27.TU.AmTr_v1.0_scaffold00001.308 evm_27.TU.AmTr_v1.0_scaffold00351.1 evm_27.TU.AmTr_v1.0_scaffold00049.191 evm_27.TU.AmTr_v1.0_scaffold00108.19 evm_27.TU.AmTr_v1.0_scaffold00014.147 evm_27.TU.AmTr_v1.0_scaffold00010.30 evm_27.TU.AmTr_v1.0_scaffold00067.94 evm_27.TU.AmTr_v1.0_scaffold00131.74 evm_27.TU.AmTr_v1.0_scaffold00014.129 evm_27.TU.AmTr_v1.0_scaffold00057.109 evm_27.TU.AmTr_v1.0_scaffold00077.14 evm_27.TU.AmTr_v1.0_scaffold00064.103 evm_27.TU.AmTr_v1.0_scaffold00173.7 evm_27.TU.AmTr_v1.0_scaffold00089.82 evm_27.TU.AmTr_v1.0_scaffold00199.2 evm_27.TU.AmTr_v1.0_scaffold00042.43 evm_27.TU.AmTr_v1.0_scaffold00001.283 evm_27.TU.AmTr_v1.0_scaffold00050.84 evm_27.TU.AmTr_v1.0_scaffold00003.316 evm_27.TU.AmTr_v1.0_scaffold00165.3 evm_27.TU.AmTr_v1.0_scaffold00100.48 evm_27.TU.AmTr_v1.0_scaffold00003.35 evm_27.TU.AmTr_v1.0_scaffold00047.52 evm_27.TU.AmTr_v1.0_scaffold00025.222
evm_27.TU.AmTr_v1.0_scaffold00001.457 evm_27.TU.AmTr_v1.0_scaffold00033.226 evm_27.TU.AmTr_v1.0_scaffold00065.127 evm_27.TU.AmTr_v1.0_scaffold00096.119 evm_27.TU.AmTr_v1.0_scaffold00021.168 evm_27.TU.AmTr_v1.0_scaffold00077.80 evm_27.TU.AmTr_v1.0_scaffold00220.2 evm_27.TU.AmTr_v1.0_scaffold01010.1 evm_27.TU.AmTr_v1.0_scaffold00038.84 evm_27.TU.AmTr_v1.0_scaffold00013.8 evm_27.TU.AmTr_v1.0_scaffold00033.237 evm_27.TU.AmTr_v1.0_scaffold00021.143 evm_27.TU.AmTr_v1.0_scaffold00119.66 evm_27.TU.AmTr_v1.0_scaffold00001.380 evm_27.TU.AmTr_v1.0_scaffold00001.135 evm_27.TU.AmTr_v1.0_scaffold00048.194 evm_27.TU.AmTr_v1.0_scaffold00047.148 evm_27.TU.AmTr_v1.0_scaffold00060.24 evm_27.TU.AmTr_v1.0_scaffold00045.278 evm_27.TU.AmTr_v1.0_scaffold00089.94 evm_27.TU.AmTr_v1.0_scaffold00007.367 evm_27.TU.AmTr_v1.0_scaffold00002.610 evm_27.TU.AmTr_v1.0_scaffold00007.243 evm_27.TU.AmTr_v1.0_scaffold00029.279 evm_27.TU.AmTr_v1.0_scaffold00045.293
evm_27.TU.AmTr_v1.0_scaffold00126.52 evm_27.TU.AmTr_v1.0_scaffold00010.255 evm_27.TU.AmTr_v1.0_scaffold00007.157 evm_27.TU.AmTr_v1.0_scaffold02081.1 evm_27.TU.AmTr_v1.0_scaffold00002.238 evm_27.TU.AmTr_v1.0_scaffold00103.65 evm_27.TU.AmTr_v1.0_scaffold00045.131 evm_27.TU.AmTr_v1.0_scaffold00170.16 evm_27.TU.AmTr_v1.0_scaffold02986.1 evm_27.TU.AmTr_v1.0_scaffold01096.1 evm_27.TU.AmTr_v1.0_scaffold00050.18 evm_27.TU.AmTr_v1.0_scaffold00121.11 evm_27.TU.AmTr_v1.0_scaffold00167.28 evm_27.TU.AmTr_v1.0_scaffold00119.49 evm_27.TU.AmTr_v1.0_scaffold00041.166 evm_27.TU.AmTr_v1.0_scaffold00001.197 evm_27.TU.AmTr_v1.0_scaffold00029.69 evm_27.TU.AmTr_v1.0_scaffold00038.90 evm_27.TU.AmTr_v1.0_scaffold00073.30 evm_27.TU.AmTr_v1.0_scaffold00045.62 evm_27.TU.AmTr_v1.0_scaffold00039.106 evm_27.TU.AmTr_v1.0_scaffold00024.221 evm_27.TU.AmTr_v1.0_scaffold00010.481 evm_27.TU.AmTr_v1.0_scaffold00001.435 evm_27.TU.AmTr_v1.0_scaffold00047.164
evm_27.TU.AmTr_v1.0_scaffold00585.2 evm_27.TU.AmTr_v1.0_scaffold00029.157 evm_27.TU.AmTr_v1.0_scaffold00049.167 evm_27.TU.AmTr_v1.0_scaffold00165.2 evm_27.TU.AmTr_v1.0_scaffold01811.1 evm_27.TU.AmTr_v1.0_scaffold00099.135 evm_27.TU.AmTr_v1.0_scaffold00068.113 evm_27.TU.AmTr_v1.0_scaffold02191.1 evm_27.TU.AmTr_v1.0_scaffold00004.3 evm_27.TU.AmTr_v1.0_scaffold00016.220 evm_27.TU.AmTr_v1.0_scaffold03807.1 evm_27.TU.AmTr_v1.0_scaffold00055.97 evm_27.TU.AmTr_v1.0_scaffold00025.404 evm_27.TU.AmTr_v1.0_scaffold00177.3 evm_27.TU.AmTr_v1.0_scaffold00003.269 evm_27.TU.AmTr_v1.0_scaffold00171.50 evm_27.TU.AmTr_v1.0_scaffold00059.191 evm_27.TU.AmTr_v1.0_scaffold00137.36 evm_27.TU.AmTr_v1.0_scaffold00049.102 evm_27.TU.AmTr_v1.0_scaffold00154.49 evm_27.TU.AmTr_v1.0_scaffold00061.28 evm_27.TU.AmTr_v1.0_scaffold00069.70 evm_27.TU.AmTr_v1.0_scaffold00011.159 evm_27.TU.AmTr_v1.0_scaffold00103.15 evm_27.TU.AmTr_v1.0_scaffold00030.136
evm_27.TU.AmTr_v1.0_scaffold00005.52 evm_27.TU.AmTr_v1.0_scaffold00175.27 evm_27.TU.AmTr_v1.0_scaffold00142.31 evm_27.TU.AmTr_v1.0_scaffold00002.587 evm_27.TU.AmTr_v1.0_scaffold00030.90 evm_27.TU.AmTr_v1.0_scaffold00057.52 evm_27.TU.AmTr_v1.0_scaffold00007.197 evm_27.TU.AmTr_v1.0_scaffold00062.74 evm_27.TU.AmTr_v1.0_scaffold00002.114 evm_27.TU.AmTr_v1.0_scaffold00130.43 evm_27.TU.AmTr_v1.0_scaffold00009.309 evm_27.TU.AmTr_v1.0_scaffold00024.278 evm_27.TU.AmTr_v1.0_scaffold00096.83 evm_27.TU.AmTr_v1.0_scaffold00017.198 evm_27.TU.AmTr_v1.0_scaffold00039.140 evm_27.TU.AmTr_v1.0_scaffold00049.32 evm_27.TU.AmTr_v1.0_scaffold00007.369 evm_27.TU.AmTr_v1.0_scaffold00013.169 evm_27.TU.AmTr_v1.0_scaffold00002.539 evm_27.TU.AmTr_v1.0_scaffold00039.195 evm_27.TU.AmTr_v1.0_scaffold00006.176 evm_27.TU.AmTr_v1.0_scaffold00009.129 evm_27.TU.AmTr_v1.0_scaffold03561.1 evm_27.TU.AmTr_v1.0_scaffold00067.39 evm_27.TU.AmTr_v1.0_scaffold00022.70
evm_27.TU.AmTr_v1.0_scaffold00033.99 evm_27.TU.AmTr_v1.0_scaffold00002.112 evm_27.TU.AmTr_v1.0_scaffold00165.39 evm_27.TU.AmTr_v1.0_scaffold00057.19 evm_27.TU.AmTr_v1.0_scaffold00005.233 evm_27.TU.AmTr_v1.0_scaffold00127.9 evm_27.TU.AmTr_v1.0_scaffold00034.9 evm_27.TU.AmTr_v1.0_scaffold00027.160 evm_27.TU.AmTr_v1.0_scaffold00046.23 evm_27.TU.AmTr_v1.0_scaffold00058.46 evm_27.TU.AmTr_v1.0_scaffold00057.120 evm_27.TU.AmTr_v1.0_scaffold00004.45 evm_27.TU.AmTr_v1.0_scaffold00089.50 evm_27.TU.AmTr_v1.0_scaffold00055.11 evm_27.TU.AmTr_v1.0_scaffold00010.48 evm_27.TU.AmTr_v1.0_scaffold00149.18 evm_27.TU.AmTr_v1.0_scaffold00032.225 evm_27.TU.AmTr_v1.0_scaffold00022.171 evm_27.TU.AmTr_v1.0_scaffold00044.163 evm_27.TU.AmTr_v1.0_scaffold00030.193 evm_27.TU.AmTr_v1.0_scaffold00041.251 evm_27.TU.AmTr_v1.0_scaffold00246.3 evm_27.TU.AmTr_v1.0_scaffold00033.111 evm_27.TU.AmTr_v1.0_scaffold00131.28 evm_27.TU.AmTr_v1.0_scaffold00040.137
evm_27.TU.AmTr_v1.0_scaffold00002.540 evm_27.TU.AmTr_v1.0_scaffold00029.17 evm_27.TU.AmTr_v1.0_scaffold00023.119 evm_27.TU.AmTr_v1.0_scaffold00057.191 evm_27.TU.AmTr_v1.0_scaffold00064.86 evm_27.TU.AmTr_v1.0_scaffold00013.119 evm_27.TU.AmTr_v1.0_scaffold00014.105 evm_27.TU.AmTr_v1.0_scaffold00065.150 evm_27.TU.AmTr_v1.0_scaffold00487.1 evm_27.TU.AmTr_v1.0_scaffold00083.2 evm_27.TU.AmTr_v1.0_scaffold00058.176 evm_27.TU.AmTr_v1.0_scaffold00074.7 evm_27.TU.AmTr_v1.0_scaffold04275.1 evm_27.TU.AmTr_v1.0_scaffold00131.24 evm_27.TU.AmTr_v1.0_scaffold00002.219 evm_27.TU.AmTr_v1.0_scaffold00057.292 evm_27.TU.AmTr_v1.0_scaffold00096.85 evm_27.TU.AmTr_v1.0_scaffold00131.89 evm_27.TU.AmTr_v1.0_scaffold00045.232 evm_27.TU.AmTr_v1.0_scaffold00083.54 evm_27.TU.AmTr_v1.0_scaffold00032.109 evm_27.TU.AmTr_v1.0_scaffold00006.314 evm_27.TU.AmTr_v1.0_scaffold00129.87 evm_27.TU.AmTr_v1.0_scaffold00045.103 evm_27.TU.AmTr_v1.0_scaffold00002.411
evm_27.TU.AmTr_v1.0_scaffold00009.434 evm_27.TU.AmTr_v1.0_scaffold00062.192 evm_27.TU.AmTr_v1.0_scaffold00072.81 evm_27.TU.AmTr_v1.0_scaffold00106.107 evm_27.TU.AmTr_v1.0_scaffold00100.46 evm_27.TU.AmTr_v1.0_scaffold00034.66 evm_27.TU.AmTr_v1.0_scaffold00068.158 evm_27.TU.AmTr_v1.0_scaffold00082.25 evm_27.TU.AmTr_v1.0_scaffold00010.253 evm_27.TU.AmTr_v1.0_scaffold00017.2 evm_27.TU.AmTr_v1.0_scaffold00046.142 evm_27.TU.AmTr_v1.0_scaffold00032.288 evm_27.TU.AmTr_v1.0_scaffold00065.7 evm_27.TU.AmTr_v1.0_scaffold00057.145 evm_27.TU.AmTr_v1.0_scaffold00113.33 evm_27.TU.AmTr_v1.0_scaffold00019.223 evm_27.TU.AmTr_v1.0_scaffold00010.267 evm_27.TU.AmTr_v1.0_scaffold00012.85 evm_27.TU.AmTr_v1.0_scaffold00069.133 evm_27.TU.AmTr_v1.0_scaffold00047.20 evm_27.TU.AmTr_v1.0_scaffold00012.348 evm_27.TU.AmTr_v1.0_scaffold00029.246 evm_27.TU.AmTr_v1.0_scaffold00041.282 evm_27.TU.AmTr_v1.0_scaffold00020.72 evm_27.TU.AmTr_v1.0_scaffold00002.482
evm_27.TU.AmTr_v1.0_scaffold00019.57 evm_27.TU.AmTr_v1.0_scaffold00045.113 evm_27.TU.AmTr_v1.0_scaffold00612.2 evm_27.TU.AmTr_v1.0_scaffold00019.376 evm_27.TU.AmTr_v1.0_scaffold00007.110 evm_27.TU.AmTr_v1.0_scaffold00099.130 evm_27.TU.AmTr_v1.0_scaffold00006.222 evm_27.TU.AmTr_v1.0_scaffold00075.8 evm_27.TU.AmTr_v1.0_scaffold00078.34 evm_27.TU.AmTr_v1.0_scaffold00004.151 evm_27.TU.AmTr_v1.0_scaffold00001.551 evm_27.TU.AmTr_v1.0_scaffold00074.48 evm_27.TU.AmTr_v1.0_scaffold00096.88 evm_27.TU.AmTr_v1.0_scaffold00036.183 evm_27.TU.AmTr_v1.0_scaffold00088.117 evm_27.TU.AmTr_v1.0_scaffold00036.75 evm_27.TU.AmTr_v1.0_scaffold00034.4 evm_27.TU.AmTr_v1.0_scaffold00062.134 evm_27.TU.AmTr_v1.0_scaffold00037.125 evm_27.TU.AmTr_v1.0_scaffold00003.459 evm_27.TU.AmTr_v1.0_scaffold00010.206 evm_27.TU.AmTr_v1.0_scaffold00027.46 evm_27.TU.AmTr_v1.0_scaffold00012.135 evm_27.TU.AmTr_v1.0_scaffold00010.363 evm_27.TU.AmTr_v1.0_scaffold00071.14
evm_27.TU.AmTr_v1.0_scaffold00088.150 evm_27.TU.AmTr_v1.0_scaffold00109.43 evm_27.TU.AmTr_v1.0_scaffold00042.70 evm_27.TU.AmTr_v1.0_scaffold00024.112 evm_27.TU.AmTr_v1.0_scaffold00019.96 evm_27.TU.AmTr_v1.0_scaffold00111.34 evm_27.TU.AmTr_v1.0_scaffold00038.35 evm_27.TU.AmTr_v1.0_scaffold00016.4 evm_27.TU.AmTr_v1.0_scaffold00095.35 evm_27.TU.AmTr_v1.0_scaffold00053.96 evm_27.TU.AmTr_v1.0_scaffold00002.507 evm_27.TU.AmTr_v1.0_scaffold00131.39 evm_27.TU.AmTr_v1.0_scaffold00129.37 evm_27.TU.AmTr_v1.0_scaffold00032.110 evm_27.TU.AmTr_v1.0_scaffold00022.81 evm_27.TU.AmTr_v1.0_scaffold00007.43 evm_27.TU.AmTr_v1.0_scaffold00024.311 evm_27.TU.AmTr_v1.0_scaffold00023.61 evm_27.TU.AmTr_v1.0_scaffold00066.151 evm_27.TU.AmTr_v1.0_scaffold00074.93 evm_27.TU.AmTr_v1.0_scaffold00006.47 evm_27.TU.AmTr_v1.0_scaffold00017.262 evm_27.TU.AmTr_v1.0_scaffold00017.206 evm_27.TU.AmTr_v1.0_scaffold00121.5 evm_27.TU.AmTr_v1.0_scaffold00060.37
evm_27.TU.AmTr_v1.0_scaffold00091.55 evm_27.TU.AmTr_v1.0_scaffold00153.6 evm_27.TU.AmTr_v1.0_scaffold00078.85 evm_27.TU.AmTr_v1.0_scaffold00180.23 evm_27.TU.AmTr_v1.0_scaffold00023.248 evm_27.TU.AmTr_v1.0_scaffold00049.1 evm_27.TU.AmTr_v1.0_scaffold00057.281 evm_27.TU.AmTr_v1.0_scaffold00165.22 evm_27.TU.AmTr_v1.0_scaffold00013.95 evm_27.TU.AmTr_v1.0_scaffold00036.194 evm_27.TU.AmTr_v1.0_scaffold00010.550 evm_27.TU.AmTr_v1.0_scaffold00056.205 evm_27.TU.AmTr_v1.0_scaffold00008.207 evm_27.TU.AmTr_v1.0_scaffold00002.632 evm_27.TU.AmTr_v1.0_scaffold00057.168 evm_27.TU.AmTr_v1.0_scaffold00003.199 evm_27.TU.AmTr_v1.0_scaffold00063.76 evm_27.TU.AmTr_v1.0_scaffold00064.59 evm_27.TU.AmTr_v1.0_scaffold00034.54 evm_27.TU.AmTr_v1.0_scaffold00010.287 evm_27.TU.AmTr_v1.0_scaffold00049.207 evm_27.TU.AmTr_v1.0_scaffold00997.1 evm_27.TU.AmTr_v1.0_scaffold00157.23 evm_27.TU.AmTr_v1.0_scaffold00122.75 evm_27.TU.AmTr_v1.0_scaffold00012.263
evm_27.TU.AmTr_v1.0_scaffold00007.191 evm_27.TU.AmTr_v1.0_scaffold00063.95 evm_27.TU.AmTr_v1.0_scaffold00167.1 evm_27.TU.AmTr_v1.0_scaffold00051.62 evm_27.TU.AmTr_v1.0_scaffold00017.239 evm_27.TU.AmTr_v1.0_scaffold00003.90 evm_27.TU.AmTr_v1.0_scaffold00121.3 evm_27.TU.AmTr_v1.0_scaffold00144.29 evm_27.TU.AmTr_v1.0_scaffold00004.128 evm_27.TU.AmTr_v1.0_scaffold00235.3 evm_27.TU.AmTr_v1.0_scaffold00056.173 evm_27.TU.AmTr_v1.0_scaffold00157.5 evm_27.TU.AmTr_v1.0_scaffold00022.172 evm_27.TU.AmTr_v1.0_scaffold00044.137 evm_27.TU.AmTr_v1.0_scaffold00010.157 evm_27.TU.AmTr_v1.0_scaffold00066.136 evm_27.TU.AmTr_v1.0_scaffold00022.98 evm_27.TU.AmTr_v1.0_scaffold00021.51 evm_27.TU.AmTr_v1.0_scaffold00005.42 evm_27.TU.AmTr_v1.0_scaffold00885.1 evm_27.TU.AmTr_v1.0_scaffold00137.45 evm_27.TU.AmTr_v1.0_scaffold00032.283 evm_27.TU.AmTr_v1.0_scaffold00025.57 evm_27.TU.AmTr_v1.0_scaffold00021.167 evm_27.TU.AmTr_v1.0_scaffold01168.1
evm_27.TU.AmTr_v1.0_scaffold00022.344 evm_27.TU.AmTr_v1.0_scaffold00092.2 evm_27.TU.AmTr_v1.0_scaffold00166.31 evm_27.TU.AmTr_v1.0_scaffold00031.79 evm_27.TU.AmTr_v1.0_scaffold00017.137 evm_27.TU.AmTr_v1.0_scaffold00008.222 evm_27.TU.AmTr_v1.0_scaffold00048.169 evm_27.TU.AmTr_v1.0_scaffold00076.50 evm_27.TU.AmTr_v1.0_scaffold00001.477 evm_27.TU.AmTr_v1.0_scaffold00058.79 evm_27.TU.AmTr_v1.0_scaffold00061.62 evm_27.TU.AmTr_v1.0_scaffold00025.123 evm_27.TU.AmTr_v1.0_scaffold00010.326 evm_27.TU.AmTr_v1.0_scaffold00001.173 evm_27.TU.AmTr_v1.0_scaffold00065.134 evm_27.TU.AmTr_v1.0_scaffold00019.75 evm_27.TU.AmTr_v1.0_scaffold00002.118 evm_27.TU.AmTr_v1.0_scaffold00029.171 evm_27.TU.AmTr_v1.0_scaffold00013.127 evm_27.TU.AmTr_v1.0_scaffold00061.169 evm_27.TU.AmTr_v1.0_scaffold00946.1 evm_27.TU.AmTr_v1.0_scaffold00029.66 evm_27.TU.AmTr_v1.0_scaffold00040.113 evm_27.TU.AmTr_v1.0_scaffold00007.215 evm_27.TU.AmTr_v1.0_scaffold00067.147
evm_27.TU.AmTr_v1.0_scaffold00269.5 evm_27.TU.AmTr_v1.0_scaffold00020.78 evm_27.TU.AmTr_v1.0_scaffold00019.380 evm_27.TU.AmTr_v1.0_scaffold00040.223 evm_27.TU.AmTr_v1.0_scaffold00018.118 evm_27.TU.AmTr_v1.0_scaffold00089.11 evm_27.TU.AmTr_v1.0_scaffold00033.124 evm_27.TU.AmTr_v1.0_scaffold00002.663 evm_27.TU.AmTr_v1.0_scaffold00165.44 evm_27.TU.AmTr_v1.0_scaffold00035.4 evm_27.TU.AmTr_v1.0_scaffold00003.342 evm_27.TU.AmTr_v1.0_scaffold00004.295 evm_27.TU.AmTr_v1.0_scaffold00006.2 evm_27.TU.AmTr_v1.0_scaffold00213.7 evm_27.TU.AmTr_v1.0_scaffold00092.136 evm_27.TU.AmTr_v1.0_scaffold00046.160 evm_27.TU.AmTr_v1.0_scaffold00511.1 evm_27.TU.AmTr_v1.0_scaffold00003.426 evm_27.TU.AmTr_v1.0_scaffold00027.142 evm_27.TU.AmTr_v1.0_scaffold00032.273 evm_27.TU.AmTr_v1.0_scaffold00095.88 evm_27.TU.AmTr_v1.0_scaffold00110.21 evm_27.TU.AmTr_v1.0_scaffold00029.256 evm_27.TU.AmTr_v1.0_scaffold00040.168 evm_27.TU.AmTr_v1.0_scaffold00048.167
evm_27.TU.AmTr_v1.0_scaffold00010.281 evm_27.TU.AmTr_v1.0_scaffold00066.261 evm_27.TU.AmTr_v1.0_scaffold00010.332 evm_27.TU.AmTr_v1.0_scaffold00146.15 evm_27.TU.AmTr_v1.0_scaffold00103.18 evm_27.TU.AmTr_v1.0_scaffold00012.270 evm_27.TU.AmTr_v1.0_scaffold00071.203 evm_27.TU.AmTr_v1.0_scaffold00057.99 evm_27.TU.AmTr_v1.0_scaffold00016.108 evm_27.TU.AmTr_v1.0_scaffold00049.286 evm_27.TU.AmTr_v1.0_scaffold00141.7 evm_27.TU.AmTr_v1.0_scaffold00044.14 evm_27.TU.AmTr_v1.0_scaffold00038.245 evm_27.TU.AmTr_v1.0_scaffold00007.287 evm_27.TU.AmTr_v1.0_scaffold00267.3 evm_27.TU.AmTr_v1.0_scaffold00105.37 evm_27.TU.AmTr_v1.0_scaffold00040.45 evm_27.TU.AmTr_v1.0_scaffold00041.116 evm_27.TU.AmTr_v1.0_scaffold00065.154 evm_27.TU.AmTr_v1.0_scaffold00047.121 evm_27.TU.AmTr_v1.0_scaffold00101.38 evm_27.TU.AmTr_v1.0_scaffold00019.154 evm_27.TU.AmTr_v1.0_scaffold00124.23 evm_27.TU.AmTr_v1.0_scaffold00017.103 evm_27.TU.AmTr_v1.0_scaffold00068.127
evm_27.TU.AmTr_v1.0_scaffold00023.35 evm_27.TU.AmTr_v1.0_scaffold00044.232 evm_27.TU.AmTr_v1.0_scaffold00016.265 evm_27.TU.AmTr_v1.0_scaffold00032.86 evm_27.TU.AmTr_v1.0_scaffold00017.13 evm_27.TU.AmTr_v1.0_scaffold00067.140 evm_27.TU.AmTr_v1.0_scaffold00006.147 evm_27.TU.AmTr_v1.0_scaffold00014.48 evm_27.TU.AmTr_v1.0_scaffold00153.35 evm_27.TU.AmTr_v1.0_scaffold00047.165 evm_27.TU.AmTr_v1.0_scaffold00034.16 evm_27.TU.AmTr_v1.0_scaffold00068.20 evm_27.TU.AmTr_v1.0_scaffold00144.6 evm_27.TU.AmTr_v1.0_scaffold00008.175 evm_27.TU.AmTr_v1.0_scaffold00110.78 evm_27.TU.AmTr_v1.0_scaffold00010.248 evm_27.TU.AmTr_v1.0_scaffold00002.263 evm_27.TU.AmTr_v1.0_scaffold00007.83 evm_27.TU.AmTr_v1.0_scaffold00041.242 evm_27.TU.AmTr_v1.0_scaffold00490.1 evm_27.TU.AmTr_v1.0_scaffold00061.10 evm_27.TU.AmTr_v1.0_scaffold00056.135 evm_27.TU.AmTr_v1.0_scaffold00119.100 evm_27.TU.AmTr_v1.0_scaffold00077.77 evm_27.TU.AmTr_v1.0_scaffold00013.13
evm_27.TU.AmTr_v1.0_scaffold00025.320 evm_27.TU.AmTr_v1.0_scaffold00055.22 evm_27.TU.AmTr_v1.0_scaffold00003.464 evm_27.TU.AmTr_v1.0_scaffold00037.70 evm_27.TU.AmTr_v1.0_scaffold00090.37 evm_27.TU.AmTr_v1.0_scaffold00040.200 evm_27.TU.AmTr_v1.0_scaffold00017.120 evm_27.TU.AmTr_v1.0_scaffold00048.110 evm_27.TU.AmTr_v1.0_scaffold00044.46 evm_27.TU.AmTr_v1.0_scaffold00146.45 evm_27.TU.AmTr_v1.0_scaffold00024.305 evm_27.TU.AmTr_v1.0_scaffold00053.8 evm_27.TU.AmTr_v1.0_scaffold00049.51 evm_27.TU.AmTr_v1.0_scaffold00122.35 evm_27.TU.AmTr_v1.0_scaffold00066.121 evm_27.TU.AmTr_v1.0_scaffold00026.137 evm_27.TU.AmTr_v1.0_scaffold00188.9 evm_27.TU.AmTr_v1.0_scaffold00065.191 evm_27.TU.AmTr_v1.0_scaffold00072.63 evm_27.TU.AmTr_v1.0_scaffold00061.256 evm_27.TU.AmTr_v1.0_scaffold00104.16 evm_27.TU.AmTr_v1.0_scaffold00207.3 evm_27.TU.AmTr_v1.0_scaffold00041.50 evm_27.TU.AmTr_v1.0_scaffold00001.47 evm_27.TU.AmTr_v1.0_scaffold00036.151
evm_27.TU.AmTr_v1.0_scaffold00056.106 evm_27.TU.AmTr_v1.0_scaffold00041.39 evm_27.TU.AmTr_v1.0_scaffold00010.200 evm_27.TU.AmTr_v1.0_scaffold00049.128 evm_27.TU.AmTr_v1.0_scaffold00049.7 evm_27.TU.AmTr_v1.0_scaffold00007.194 evm_27.TU.AmTr_v1.0_scaffold00061.226 evm_27.TU.AmTr_v1.0_scaffold00046.7 evm_27.TU.AmTr_v1.0_scaffold00030.59 evm_27.TU.AmTr_v1.0_scaffold00122.31 evm_27.TU.AmTr_v1.0_scaffold00010.27 evm_27.TU.AmTr_v1.0_scaffold00045.49 evm_27.TU.AmTr_v1.0_scaffold00067.101 evm_27.TU.AmTr_v1.0_scaffold00077.26 evm_27.TU.AmTr_v1.0_scaffold00063.20 evm_27.TU.AmTr_v1.0_scaffold00029.9 evm_27.TU.AmTr_v1.0_scaffold01371.1 evm_27.TU.AmTr_v1.0_scaffold00055.3 evm_27.TU.AmTr_v1.0_scaffold00019.394 evm_27.TU.AmTr_v1.0_scaffold00059.42 evm_27.TU.AmTr_v1.0_scaffold00040.4 evm_27.TU.AmTr_v1.0_scaffold00017.184 evm_27.TU.AmTr_v1.0_scaffold00147.23 evm_27.TU.AmTr_v1.0_scaffold00015.73 evm_27.TU.AmTr_v1.0_scaffold00068.30
